Organism: Helianthus annuus
Source: MapMan bin assignment (PLAZA 5.0)

Genes assigned to this bin (7):
HanXRQChr01g0010511 HanXRQChr02g0053321 HanXRQChr06g0166701 HanXRQChr08g0231261 HanXRQChr13g0398641 HanXRQChr17g0534101 HanXRQChr17g0561191

MapMan bin: Protein homeostasis > ubiquitin-proteasome system > ubiquitin-fold protein deconjugation > ubiquitin deconjugation > UBP deubiquitinase activities > deubiquitinase (UBP5/8-11)
Identifier: 19.2.3.1.1.3
Parent bin: Protein homeostasis > ubiquitin-proteasome system > ubiquitin-fold protein deconjugation > ubiquitin deconjugation > UBP deubiquitinase activities
